Pathway: Mismatch repair - Aeromonas encheleia
KEGG pathway ael03430
Organism: Aeromonas encheleia (Prokaryotes > Bacteria > other Gammaproteobacteria > Aeromonas)
Genes are placed on KEGG's reference pathway by orthology. The organism may not use every step.
Class: Genetic Information Processing > Replication and repair

DNA mismatch repair (MMR) is a highly conserved biological pathway that plays a key role in maintaining genomic stability. MMR corrects DNA mismatches generated during DNA replication, thereby preventing mutations from becoming permanent in dividing cells. MMR also suppresses homologous recombination and was recently shown to play a role in DNA damage signaling. Defects in MMR are associated with genome-wide instability, predisposition to certain types of cancer including HNPCC, resistance to certain chemotherapeutic agents, and abnormalities in meiosis and sterility in mammalian systems. The Escherichia coli MMR pathway has been extensively studied and is well characterized. In E. coli, the mismatch-activated MutS-MutL-ATP complex licenses MutH to incise the nearest unmethylated GATC sequence. UvrD and an exonuclease generate a gap. This gap is filled by pol III and DNA ligase. The GATC sites are then methylated by Dam. Several human MMR proteins have been identified based on their homology to E. coli MMR proteins. These include human homologs of MutS and MutL. Although E. coli MutS and MutL proteins are homodimers, human MutS and MutL homologs are heterodimers. The role of hemimethylated dGATC sites as a signal for strand discrimination is not conserved from E. coli to human. Human MMR is presumed to be nick-directed in vivo, and is thought to discriminate daughter and template strands using a strand-specific nick.

## Genes
mutS (NCTC12917_00512): Msh-like protein [K03555]
mutL_1 (NCTC12917_03435): DNA mismatch repair protein mutL [K03572]
mutH (NCTC12917_00610): DNA mismatch repair protein [K03573]
uvrD (NCTC12917_04108): DNA helicase II [K03657; EC 5.6.2.4]
sbcB (NCTC12917_01790): exodeoxyribonuclease I [K01141; EC 3.1.11.1]
xseA (NCTC12917_01872): exodeoxyribonuclease 7 large subunit [K03601; EC 3.1.11.6]
xseB (NCTC12917_01013): exodeoxyribonuclease VII small subunit [K03602; EC 3.1.11.6]
recJ (NCTC12917_01050): single-stranded-DNA-specific exonuclease RecJ [K07462; EC 3.1.-.-]
ssb (NCTC12917_03902): single-strand binding protein [K03111]
dnaE (NCTC12917_03196): DNA polymerase III, alpha subunit [K02337; EC 2.7.7.7]
dnaN (NCTC12917_00002): DNA polymerase III subunit beta [K02338; EC 2.7.7.7]
dnaX (NCTC12917_02069): DNA polymerase III, subunits gamma and tau [K02343; EC 2.7.7.7]
holA (NCTC12917_01067): DNA polymerase III subunit delta [K02340; EC 2.7.7.7]
holB (NCTC12917_02112): DNA polymerase III, delta' subunit [K02341; EC 2.7.7.7]
dnaQ_1 (NCTC12917_00712): DNA polymerase III subunit epsilon [K02342; EC 2.7.7.7]
dnaQ_2 (NCTC12917_01427): DNA polymerase III subunit epsilon [K02342; EC 2.7.7.7]
dnaQ_3 (NCTC12917_01908): DNA polymerase III subunit epsilon [K02342; EC 2.7.7.7]
holC (NCTC12917_00530): DNA polymerase III, chi subunit [K02339; EC 2.7.7.7]
NCTC12917_00770: DNA polymerase III, psi subunit [K02344; EC 2.7.7.7]
ligA (NCTC12917_03162): NAD-dependent DNA ligase [K01972; EC 6.5.1.2]
dam (NCTC12917_01133): DNA adenine methylase [K06223; EC 2.1.1.72]
fokIM (NCTC12917_03101): DNA adenine methylase [K06223; EC 2.1.1.72]
